Molybdopterin biosynthesis in Thalassotalea crassostreae LPB0090

Genome GCF_001831495.1 (Gammaproteobacteria); 11 of 12 orthologous groups present.

- ModA, ABC-type molybdate transport system, periplasmic component (COG0725): LT090_RS13375 (WP_068545967.1, 292 aa)
- ModB, ABC-type molybdate transport system, permease component (COG4149): LT090_RS13380 (WP_068545966.1, 230 aa)
- ModC, ABC-type molybdate transport system, ATPase component (COG4148): LT090_RS13385 (WP_068545965.1, 361 aa)
- MoaA, GTP 3',8-cyclase MoaA (COG2896; EC 4.1.99.22): LT090_RS13345 (WP_068545973.1, 323 aa)
  GTP + AH2 + S-adenosyl-L-methionine = (8S)-3',8-cyclo-7,8-dihydroguanosine 5'-triphosphate + 5'-deoxyadenosine + L-methionine + A + H(+)
- MoaC, Molybdenum cofactor biosynthesis enzyme MoaC (COG0315; EC 4.6.1.17): LT090_RS13360 (WP_068545970.1, 158 aa)
  (8S)-3',8-cyclo-7,8-dihydroguanosine 5'-triphosphate = cyclic pyranopterin phosphate + diphosphate
- MoaE, Molybdopterin synthase catalytic subunit MoaE (COG0314; EC 2.8.1.12): LT090_RS13370 (WP_068545968.1, 150 aa)
  2 [molybdopterin-synthase sulfur-carrier protein]-C-terminal-Gly-aminoethanethioate + cyclic pyranopterin phosphate + H2O = molybdopterin + 2 [molybdopterin-synthase sulfur-carrier protein]-C-terminal Gly-Gly + 2 H(+)
- MoaD, Molybdopterin synthase sulfur carrier subunit MoaD (COG1977; EC 2.8.1.12): LT090_RS13365 (WP_068545969.1, 82 aa)
  2 [molybdopterin-synthase sulfur-carrier protein]-C-terminal-Gly-aminoethanethioate + cyclic pyranopterin phosphate + H2O = molybdopterin + 2 [molybdopterin-synthase sulfur-carrier protein]-C-terminal Gly-Gly + 2 H(+)
- MobA, Molybdopterin-guanine dinucleotide biosynthesis protein A (COG0746; EC 2.7.7.77): LT090_RS13350 (WP_082897124.1, 200 aa)
  Mo-molybdopterin + GTP + H(+) = Mo-molybdopterin guanine dinucleotide + diphosphate
- ThiF, Molybdopterin biosynthesis adenylyltransferase (COG0476; EC 2.7.7.80): LT090_RS13390 (WP_068545964.1, 249 aa)
  [molybdopterin-synthase sulfur-carrier protein]-C-terminal Gly-Gly + ATP + H(+) = [molybdopterin-synthase sulfur-carrier protein]-C-terminal Gly-Gly-AMP + diphosphate
- MoeA, Molybdopterin Mo-transferase (COG0303; EC 2.10.1.1): LT090_RS13335 (WP_068545975.1, 414 aa)
  adenylyl-molybdopterin + molybdate = Mo-molybdopterin + AMP + H(+)
- MoaB, Molybdopterin adenylyltransferase MoaB/MogA (COG0521; EC 2.7.7.75): LT090_RS13355 (WP_068545971.1, 183 aa)
  molybdopterin + ATP + H(+) = adenylyl-molybdopterin + diphosphate
Not found in this genome: MobB (COG1763)
